Pathway: Nucleocytoplasmic transport - Scedosporium apiospermum
KEGG pathway sapo03013
Organism: Scedosporium apiospermum (Eukaryotes > Fungi > Ascomycetes > Sordariomycetes)
Derived from the reference map by orthology, which does not show that the pathway is active here.
Class: Genetic Information Processing > Translation

Genes
* SAPIO_CDS8651: ATP-dependent RNA helicase DBP5 [K18655; EC 5.6.2.7]
* SAPIO_CDS8612: Poly(A)+ RNA export protein [K14298]
* SAPIO_CDS10879: hypothetical protein [K14297]
* SAPIO_CDS3547: hypothetical protein [K14319]
* SAPIO_CDS10808: hypothetical protein [K10577]
* SAPIO_CDS5466: hypothetical protein [K14004]
* SAPIO_CDS5074: hypothetical protein [K14301]
* SAPIO_CDS10699: Nuclear pore complex subunit [K14300]
* SAPIO_CDS7062: hypothetical protein [K14299]
* SAPIO_CDS10202: hypothetical protein [K25129]
* SAPIO_CDS3367: hypothetical protein [K14306]
* SAPIO_CDS1513: hypothetical protein [K14307]
* SAPIO_CDS10120: putative nuclear pore protein NUP57 [K14308]
* SAPIO_CDS2183: hypothetical protein [K14310]
* SAPIO_CDS7787: hypothetical protein [K14311]
* SAPIO_CDS8464: Uncharacterized protein [K14312]
* SAPIO_CDS6671: Nucleoporin NIC96 [K14309]
* SAPIO_CDS6022: hypothetical protein [K14315]
* SAPIO_CDS4498: Nucleoporin [K18725]
* SAPIO_CDS8943: Nuclear pore complex component [K18724]
* SAPIO_CDS8422: hypothetical protein [K20724]
* SAPIO_CDS9056: Filament-forming protein [K09291]
* SAPIO_CDS10417: hypothetical protein [K15042]
* SAPIO_CDS10062: hypothetical protein [K14293]
* SAPIO_CDS0533: Importin beta-2 [K18752]
* SAPIO_CDS7204: Karyopherin [K15436]
* SAPIO_CDS10859: Karyopherin [K20221]
* SAPIO_CDS1787: Importin subunit beta-3 [K20222]
* SAPIO_CDS5215: hypothetical protein [K20223]
* SAPIO_CDS7554: Importin-beta domain-containing protein [K20224]
* SAPIO_CDS5563: putative Importin 11 [K25201]
* SAPIO_CDS6054: hypothetical protein [K14290]
* SAPIO_CDS9531: hypothetical protein [K18423]
* SAPIO_CDS5794: hypothetical protein [K14288]
* SAPIO_CDS4518: hypothetical protein [K14289]
* SAPIO_CDS3095: hypothetical protein [K07936]
* SAPIO_CDS5137: hypothetical protein [K03231]
* SAPIO_CDS9608: hypothetical protein [K12882]
* SAPIO_CDS7720: hypothetical protein [K12883]
* SAPIO_CDS9761: 60S ribosomal export protein NMD3 [K07562]
* SAPIO_CDS6084: hypothetical protein [K12876]
* SAPIO_CDS0025: hypothetical protein [K12877]
* SAPIO_CDS8280: ATP-dependent RNA helicase FAL1 [K13025; EC 5.6.2.7]
* SAPIO_CDS10149: hypothetical protein [K14325]
* SAPIO_CDS3302: hypothetical protein [K12881]
* SAPIO_CDS6995: hypothetical protein [K14327]
* SAPIO_CDS7485: Uncharacterized protein [K14328]
* SAPIO_CDS8964: hypothetical protein [K14284]
* SAPIO_CDS10494: Nuclear transport factor 2 domain containing protein [K14285]
* SAPIO_CDS10023: hypothetical protein [K12812; EC 5.6.2.7]
* SAPIO_CDS0181: Nuclear matrix protein [K12878]
* SAPIO_CDS7026: THO complex subunit 2 [K12879]
* SAPIO_CDS8948: hypothetical protein [K13174]
* SAPIO_CDS6803: hypothetical protein [K12880]
